Siroheme biosynthesis in Enterococcus florum

Class: Porphyrin-containing compound metabolism. Proteins placed by automatic annotation (unreviewed entries).

Sub-pathway: sirohydrochlorin from precorrin-2
Step 1 of 1: precorrin-2 dehydrogenase (EC 1.3.1.76). Genes: NRIC_30770 (A0A4P5PBR6)
  precorrin-2 + NAD(+) = sirohydrochlorin + NADH + 2 H(+) [RHEA:15613]
